Complex: Predicted complex CEP15-CTSK-GGT1-POTEF and others
Organism: Homo sapiens
Complex Portal accession: CPX-10710

Components:
POTEF (POTE ankyrin domain family member F, UniProt A5A3E0)
GGT1 (Glutathione hydrolase 1 proenzyme, UniProt P19440)
CTSK (Cathepsin K, UniProt P43235)
CEP15 (Centrosomal protein 15, UniProt Q9HBI5)
PROK2 (Prokineticin-2, UniProt Q9HC23)

hu.MAP: huMAP3_12066.1
Evidence: machine learning method evidence used in automatic assertion (ECO:0008004)